DTTP biosynthesis in Bradyrhizobium daqingense

Class: Pyrimidine metabolism. Proteins placed by automatic annotation (unreviewed entries).

Member: thymidylate synthase (EC 2.1.1.45). Genes: thyA (IQ17_03838, A0A562L8I5)
  dUMP + (6R)-5,10-methylene-5,6,7,8-tetrahydrofolate = 7,8-dihydrofolate + dTMP [RHEA:12104]
